# Protein export - Magnetospirillum sp. XM-1
KEGG pathway magx03060
Organism: Magnetospirillum sp. XM-1 (Prokaryotes > Bacteria > Alphaproteobacteria > Magnetospirillum)
The steps and any description are KEGG's general ones. This genome's genes are matched to them by orthology.
Class: Genetic Information Processing > Folding, sorting and degradation

[Genes]
- secY (XM1_2113): preprotein translocase membrane subunit [K03076]
- secE (XM1_2073): putative Protein translocase subunit SecE [K03073]
- XM1_3601: putative Protein-export membrane protein, secG-like [K03075]
- secD (XM1_3275): Protein translocase subunit SecD [K03072]
- secF (XM1_3274): Protein translocase subunit SecF [K03074]
- yajC (XM1_3276): Immunogenic membrane protein YajC [K03210]
- XM1_0684: putative Membrane protein insertase YidC [K03217]
- secA (XM1_1455): preprotein translocase subunit, ATPase(SecA DEAD-like, N-terminal,6-388;SecA Wing/Scaffold,612-889) [K03070; EC 7.4.2.8]
- secB (XM1_0828): Protein-export protein SecB [K03071]
- ffh (XM1_0276): Signal Recognition Particle (SRP) component with 4.5S RNA (ffs) [K03106; EC 3.6.5.4]
- XM1_misc_RNA_11: SRP_bact [K01983]
- ftsY (XM1_1148): Signal recognition particle receptor FtsY [K03110]
- arsA (XM1_2243): putative Arsenical pump-driving ATPase [K01551; EC 7.3.2.7, 7.3.-.-]
- tatA (XM1_3285): Sec-independent protein translocase protein TatA [K03116]
- tatB (XM1_3284): Sec-independent protein translocase protein TatB [K03117]
- tatC (XM1_3283): Sec-independent protein translocase protein TatC [K03118]
- lepB (XM1_3079): Signal peptidase I [K03100; EC 3.4.21.89]
- lspA (XM1_4439): Lipoprotein signal peptidase lspA [K03101; EC 3.4.23.36]
